Organism: Cercocebus atys. Proteins placed by automatic annotation (unreviewed entries).

Member. Genes: ENSCATG00000042835.1 (A0A2K5NSI8)
  1D-myo-inositol 3,4-bisphosphate + H2O = 1D-myo-inositol 3-phosphate + phosphate [RHEA:43388]
Member. Genes: ENSCATG00000044744.1 (A0A2K5P5M1)
  1D-myo-inositol 3,4-bisphosphate + H2O = 1D-myo-inositol 3-phosphate + phosphate [RHEA:43388]
  1D-myo-inositol 1,3,4-trisphosphate + H2O = 1D-myo-inositol 1,3-bisphosphate + phosphate [RHEA:43392]
Member. Genes: ENSCATG00000044744.1 (A0A2K5P5R3)
  1D-myo-inositol 1,3,4-trisphosphate + H2O = 1D-myo-inositol 1,3-bisphosphate + phosphate [RHEA:43392]
  1D-myo-inositol 3,4-bisphosphate + H2O = 1D-myo-inositol 3-phosphate + phosphate [RHEA:43388]

Pathway: phosphatidylinositol signaling pathway (signal transduction) in Cercocebus atys.
